One subsystem of EMBL GEMs Noviherbaspirillum denitrificans TSA40, a genome-scale metabolic model of Noviherbaspirillum denitrificans TSA40: 13 reactions and 21 genes.
The model file names no subsystems; reactions are grouped by the subsystem or pathway that their identifiers have in BiGG, VMH, KEGG or MetaCyc, so a group may be only a fragment of its pathway.

1. Oxoglutarate dehydrogenase (dihydrolipoamide S-succinyltransferase), EC 2.3.1.61
   CoA + S Succinyldihydrolipoamide => Succinyl-CoA + Dihydrolipoamide  (cytosol)
   Genes: WP_088709782.1

2. Fumarate reductase
   Fumarate + Menaquinol 8 => Menaquinone 8 + Succinate  (cytosol)
   Genes: WP_088707799.1 and WP_088707800.1 and WP_088707801.1 and WP_088707802.1

3. Fumarate reductase, EC 1.3.99.1
   2-Demethylmenaquinol 8 + Fumarate => 2-Demethylmenaquinone 8 + Succinate  (cytosol)
   Genes: WP_088707799.1 and WP_088707800.1 and WP_088707801.1 and WP_088707802.1

4. Fumarase, EC 4.2.1.2
   Fumarate + H2O <=> L-Malate  (cytosol)
   Genes: WP_088706589.1 or WP_088709394.1

5. Malate dehydrogenase, EC 1.1.1.37
   L-Malate + NAD+ <=> H+ + NADH + Oxaloacetate  (cytosol)
   Genes: WP_088710646.1

6. Citrate synthase, EC 2.3.3.3
   Acetyl-CoA + H2O + Oxaloacetate => Citrate + CoA + H+  (cytosol)
   Genes: WP_088710639.1

7. Aconitase, EC 4.2.1.3
   Citrate <=> Isocitrate  (cytosol)
   Genes: WP_088708101.1 or WP_088710649.1

8. Aconitase (half-reaction B, Isocitrate hydro-lyase), EC 4.2.1.3
   Cis-Aconitate + H2O <=> Isocitrate  (cytosol)
   Genes: WP_088708101.1 or WP_088710649.1

9. Isocitrate dehydrogenase (NADP), EC 1.1.1.42
   Isocitrate + NADP+ <=> 2-Oxoglutarate + CO2 + NADPH  (cytosol)
   Genes: WP_088707387.1 or WP_088710314.1

10. 2-Oxogluterate dehydrogenase, EC 2.3.1.61
   2-Oxoglutarate + CoA + NAD+ => CO2 + NADH + Succinyl-CoA  (cytosol)
   Genes: (WP_088707241.1 and WP_088709782.1 and WP_088710636.1) or (WP_088707760.1 and WP_088709782.1 and WP_088710636.1)

11. Aconitase (half-reaction A, Citrate hydro-lyase), EC 4.2.1.3
   Citrate <=> Cis-Aconitate + H2O  (cytosol)
   Genes: WP_088708101.1 or WP_088710649.1

12. Citrate lyase, EC 4.1.3.6
   Citrate => Acetate + Oxaloacetate  (cytosol)
   Genes: WP_088706939.1

13. Succinate dehydrogenase, EC 1.3.5.1
   FADH2 + Fumarate => FAD + Succinate  (cytosol)
   Genes: WP_088710642.1 and WP_088710716.1 and WP_088710717.1 and WP_088710719.1

Subsystem: Citric Acid Cycle